One subsystem of EMBL GEMs Bosea vaviloviae SD260, a genome-scale metabolic model of Bosea vaviloviae SD260: 3 reactions and 5 genes.
The model file names no subsystems; reactions are grouped by the subsystem or pathway that their identifiers have in BiGG, VMH, KEGG or MetaCyc, so a group may be only a fragment of its pathway.

1. Glyoxalate carboligase, EC 4.1.1.47
   2 Glyoxylate + H+ → 2-Hydroxy-3-oxopropanoate + CO2  (cytosol)
   Genes: WP_054210174.1

2. Glycolate dehydrogenase (NAD), EC 1.1.1.79
   Glyoxylate + H+ + NADH → Glycolate + NAD+  (cytosol)
   Genes: WP_054210805.1 or WP_054210992.1 or WP_054211365.1 or WP_082365324.1

3. Glycolate dehydrogenase (NADP), EC 1.1.1.79
   Glyoxylate + H+ + NADPH → Glycolate + NADP+  (cytosol)
   Genes: WP_054210805.1 or WP_054210992.1 or WP_082365324.1

Subsystem: Glyoxylate Metabolism